Organism: Setaria viridis
Source: MapMan bin assignment (PLAZA 5.0)

Genes assigned to this bin (1):
- LOC117841745 (nuclear cap-binding protein subunit 2)

MapMan bin: RNA processing > RNA 5'-end capping > CBP80-CBP20 mRNA Cap-Binding complex (CBC) > component CBP20
Identifier: 16.1.3.2
Parent bin: RNA processing > RNA 5'-end capping > CBP80-CBP20 mRNA Cap-Binding complex (CBC)
